Pathway: Pyruvate metabolism - Capnocytophaga cynodegmi
KEGG pathway ccyn00620
Organism: Capnocytophaga cynodegmi (Prokaryotes > Bacteria > Bacteroidota > Capnocytophaga)
Genes are placed on KEGG's reference pathway by orthology. The organism may not use every step.
Class: Metabolism > Carbohydrate metabolism

[Pyruvate oxidation, pyruvate => acetyl-CoA (module M00307, complete in this genome)]
(1) Pyruvate + Thiamin diphosphate => 2-(alpha-Hydroxyethyl)thiamine diphosphate. Pyruvate + Thiamin diphosphate <=> 2-(alpha-Hydroxyethyl)thiamine diphosphate + CO2 (R00014, EC 1.2.4.1). Catalysed by pyruvate dehydrogenase E1 component subunit alpha: pdhA (CGC48_10845); pyruvate dehydrogenase E1 component subunit beta: CGC48_02555.
(2) 2-(alpha-Hydroxyethyl)thiamine diphosphate + Enzyme N6-(lipoyl)lysine <=> [Dihydrolipoyllysine-residue acetyltransferase] S-acetyldihydrolipoyllysine + Thiamin diphosphate (R03270, EC 1.2.4.1). Catalysed by pyruvate dehydrogenase E1 component subunit alpha: pdhA; pyruvate dehydrogenase E1 component subunit beta: CGC48_02555.
(3) [Dihydrolipoyllysine-residue acetyltransferase] S-acetyldihydrolipoyllysine <=> Acetyl-CoA + Enzyme N6-(dihydrolipoyl)lysine. Acetyl-CoA + Enzyme N6-(dihydrolipoyl)lysine <=> CoA + [Dihydrolipoyllysine-residue acetyltransferase] S-acetyldihydrolipoyllysine (R02569, EC 2.3.1.12). Catalysed by pyruvate dehydrogenase E2 component (dihydrolipoyllysine-residue acetyltransferase): CGC48_10850.
Alternative to steps 1-3: Pyruvate => Acetyl-CoA. Pyruvate + CoA + NAD+ <=> Acetyl-CoA + CO2 + NADH + H+ (R00209, EC 1.2.1.104). Catalysed by pyruvate dehydrogenase E1 component subunit alpha: pdhA; pyruvate dehydrogenase E1 component subunit beta: CGC48_02555; dihydrolipoyl dehydrogenase: lpdA (CGC48_01310), lpdA (CGC48_00480); pyruvate dehydrogenase E2 component (dihydrolipoyllysine-residue acetyltransferase): CGC48_10850.
(4) Enzyme N6-(dihydrolipoyl)lysine <=> Enzyme N6-(lipoyl)lysine. Enzyme N6-(dihydrolipoyl)lysine + NAD+ <=> Enzyme N6-(lipoyl)lysine + NADH + H+ (R07618, EC 1.8.1.4). Catalysed by dihydrolipoyl dehydrogenase: lpdA.

[Phosphate acetyltransferase-acetate kinase pathway, acetyl-CoA => acetate (module M00579, complete in this genome)]
(1) Acetyl-CoA <=> Acetyl phosphate. Acetyl-CoA + Orthophosphate <=> CoA + Acetyl phosphate (R00230, EC 2.3.1.8). Catalysed by phosphate acetyltransferase: CGC48_01090.
(2) Acetyl phosphate <=> Acetate. ATP + Acetate <=> ADP + Acetyl phosphate (R00315, EC 2.7.2.1). Catalysed by acetate kinase: CGC48_01080.

[CAM (Crassulacean acid metabolism), dark (module M00168, complete in this genome)]
(1) Phosphoenolpyruvate + CO2 => Oxaloacetate. Orthophosphate + Oxaloacetate <=> H2O + Phosphoenolpyruvate + CO2 (R00345, EC 4.1.1.31). Catalysed by phosphoenolpyruvate carboxylase: CGC48_00375.
(2) Oxaloacetate <=> (S)-Malate. (S)-Malate + NAD+ <=> Oxaloacetate + NADH + H+ (R00342, EC 1.1.1.37). Catalysed by malate dehydrogenase: mdh (CGC48_08680).

[Further reactions]
(S)-Malate <=> Pyruvate + CO2. (S)-Malate + NADP+ <=> Pyruvate + CO2 + NADPH + H+ (R00216, EC 1.1.1.40). Catalysed by malate dehydrogenase (oxaloacetate-decarboxylating)(NADP+): CGC48_06160.
Phosphoenolpyruvate => Pyruvate. ATP + Pyruvate <=> ADP + Phosphoenolpyruvate (R00200, EC 2.7.1.40). Catalysed by pyruvate kinase: pyk (CGC48_05380).
Acetyl-CoA => Malonyl-CoA. ATP + Acetyl-CoA + HCO3- <=> ADP + Orthophosphate + Malonyl-CoA (R00742, EC 6.4.1.2). Catalysed by acetyl-CoA carboxylase, biotin carboxylase subunit: accC (CGC48_01695); acetyl-CoA carboxylase carboxyl transferase subunit alpha: CGC48_04700; acetyl-CoA carboxylase carboxyl transferase subunit beta: CGC48_07485; acetyl-CoA carboxylase biotin carboxyl carrier protein: accB (CGC48_01700).
Oxaloacetate <=> Phosphoenolpyruvate. ATP + Oxaloacetate <=> ADP + Phosphoenolpyruvate + CO2 (R00341, EC 4.1.1.49). Catalysed by phosphoenolpyruvate carboxykinase (ATP): pckA (CGC48_09870).
Phosphoenolpyruvate => Pyruvate. Nucleoside triphosphate + Pyruvate <=> NDP + Phosphoenolpyruvate (R02320, EC 2.7.1.40). Catalysed by pyruvate kinase: pyk.
(S)-Malate <=> Fumarate. (S)-Malate <=> Fumarate + H2O (R01082, EC 4.2.1.2). Catalysed by fumarate hydratase, class II: fumC (CGC48_00930).
(R)-S-Lactoylglutathione => (R)-Lactate. (R)-S-Lactoylglutathione + H2O <=> Glutathione + (R)-Lactate (R01736, EC 3.1.2.6). Catalysed by hydroxyacylglutathione hydrolase: CGC48_04440.

[Compounds on the reference map, across all species]
Pyruvate; Acetyl-CoA; Acetate; Oxaloacetate; Succinate; Formate; Thiamin diphosphate; Phosphoenolpyruvate; Malonyl-CoA; Acetaldehyde; Fumarate; (S)-Malate; (S)-Lactate; Acetyl phosphate; (R)-Lactate; Acetoacetyl-CoA; (S)-Lactaldehyde; Ethanol; Methylglyoxal; (R)-Lactaldehyde; (R)-2-Hydroxybutane-1,2,4-tricarboxylate; (R)-2-Ethylmalate; alpha-Isopropylmalate; Acetylenedicarboxylate; (R)-S-Lactoylglutathione; 2-Hydroxyethylenedicarboxylate; 2-(alpha-Hydroxyethyl)thiamine diphosphate; Acetyl adenylate; 2-Propylmalate; Enzyme N6-(lipoyl)lysine; Enzyme N6-(dihydrolipoyl)lysine; [Dihydrolipoyllysine-residue acetyltransferase] S-acetyldihydrolipoyllysine

[Modules complete in this genome]
Phosphate acetyltransferase-acetate kinase pathway, acetyl-CoA => acetate (M00579)
CAM (Crassulacean acid metabolism), dark (M00168)
Pyruvate oxidation, pyruvate => acetyl-CoA (M00307)

[Related pathways]
Glycolysis / Gluconeogenesis; Citrate cycle (TCA cycle); Fatty acid biosynthesis; Alanine, aspartate and glutamate metabolism; Glycine, serine and threonine metabolism; Valine, leucine and isoleucine biosynthesis; Lysine biosynthesis; Glyoxylate and dicarboxylate metabolism; Propanoate metabolism; Butanoate metabolism; Nicotinate and nicotinamide metabolism
